Organism: Mus musculus
Category: Metabolite Pathway / Disease
Propagated by homology from PW000532

## Summary
Mucopolysaccharidosis type VII (MPS VII), also called Sly syndrome, is a rare inborn error of metabolism (IEM) and autosomal recessive disorder caused by mutations in the GUSB gene. This gene encodes for the beta-glucuronidase enzyme, which normally breaks down glycosaminoglycans (GAGs). However, without beta-glucuronidase, accumulation of GAGs in cells specifically the lysosome increases. The increase in cell size causes tissues and organs to become enlarged as well. This disorder is characterized by macrocephaly, a buildup of fluid in the brain, characteristic facial features, and a large tongue. Other symptoms may include hepatosplenomegaly, heart valve abnormalities, and umbilical or inguinal hernias. MPS VII also causes various skeletal abnormalities, including joint issues and decreased growth. Treatments such as enzyme replacement therapy are still fairly new, however traditionally treatments for Mucopolysaccharidosis VII included symptom relief such as surgery. It is estimated that MPS VII affects 1 in 250,000 individuals.

## Reactions and transport
1. Transport: D-Maltose [Extracellular Space] => D-Maltose [Cytosol]
2. D-Maltose => 2 α-D-Glucose; in Cytosol
3. Transport: α-D-Glucose [Extracellular Space] => α-D-Glucose [Cytosol]
4. 4 α-D-Glucose => Glycogen; in Extracellular Space
5. Transport: Glycogen [Extracellular Space] => Glycogen [Cytosol]
6. Glycogen => Dextrin; EC 3.2.1.1; in Extracellular Space
7. Dextrin => 3 α-D-Glucose; in Extracellular Space
8. Adenosine triphosphate + α-D-Glucose => Glucose 6-phosphate + Adenosine diphosphate; EC 2.7.1.2; in Cytosol
9. Phosphate + Glycogen => Amylose + Glucose 1-phosphate; EC 2.4.1.1; in Cytosol
10. Glucose 1-phosphate + Glyceric acid 1,3-biphosphate => α-D-Glucose 1,6-bisphosphate + 3-Phosphoglyceric acid; EC 2.7.1.106; in Cytosol
11. Amylose => Glycogen; EC 2.4.1.18; in Cytosol
12. 4 Amylose => Glycogen + 2 α-D-Glucose; in Cytosol
13. Glucose 1-phosphate <=> Glucose 6-phosphate; EC 5.4.2.2; in Cytosol
14. Glucose 1-phosphate + Uridine triphosphate => Pyrophosphate + Uridine diphosphate glucose; enzyme: UTP--glucose-1-phosphate uridylyltransferase; EC 2.7.7.9; in Cytosol
15. Uridine diphosphate glucose => Glucose 1-phosphate; EC 5.4.2.2; in Cell Membrane
16. Uridine diphosphate glucose => Amylose + Uridine 5'-diphosphate; EC 2.4.1.11; in Cytosol
17. 2 NAD + Uridine diphosphate glucose + Water => 2 NADH + Uridine diphosphate glucuronic acid; enzyme: UDP-glucose 6-dehydrogenase; EC 1.1.1.22; in Cytosol
18. Uridine diphosphate glucuronic acid => Isovalerylglucuronide + Uridine 5'-diphosphate; enzyme: 2-hydroxyacylsphingosine 1-beta-galactosyltransferase (Ugt8a); EC 2.4.1.17; in Endoplasmic Reticulum
19. Water + Isovalerylglucuronide => D-Glucuronic acid + Alcohol; enzyme: Beta-glucuronidase (Gusb); EC 3.2.1.31; in Lysosome
20. D-Maltose => 2 α-D-Glucose; in Cytosol
21. Sucrose + Water => D-Fructose + α-D-Glucose; in Cytosol
22. Transport: D-Fructose [Extracellular Space] => D-Fructose [Cytosol]
23. D-Fructose + Adenosine triphosphate => Adenosine diphosphate + β-D-Fructose 6-phosphate; enzyme: Hexokinase-1 (Hk1); EC 2.7.1.1; in Cytosol
24. β-D-Fructose 6-phosphate <=> Glucose 6-phosphate; enzyme: Glucose-6-phosphate isomerase (Gpi); EC 5.3.1.9; in Cytosol

## Linked pathways
Glycolysis (SMP0000040) via Glucose 6-phosphate; Gluconeogenesis (SMP0000128) via Glucose 6-phosphate

## Proteins
Beta-glucuronidase (Gusb, P12265); Glucose-6-phosphate isomerase (Gpi, Q8C675); Hexokinase-1 (Hk1, P17710); 2-hydroxyacylsphingosine 1-beta-galactosyltransferase (Ugt8a, Q64676)

## Metabolites
3-Phosphoglyceric acid; Adenosine diphosphate; Adenosine triphosphate; Alcohol; Amylose; D-Fructose; D-Glucuronic acid; D-Maltose; Dextrin; Glucose 1-phosphate; Glucose 6-phosphate; Glyceric acid 1,3-biphosphate; Glycogen; Isovalerylglucuronide; NAD; NADH; Phosphate; Pyrophosphate; Sucrose; Uridine 5'-diphosphate; Uridine diphosphate glucose; Uridine diphosphate glucuronic acid; Uridine triphosphate; Water; α-D-Glucose; α-D-Glucose 1,6-bisphosphate; β-D-Fructose 6-phosphate

## References
PMID 9645105, PMID 10656921, PMID 15489334, PMID 18350175, PMID 3764429, PMID 16141072, PMID 19468303, PMID 8575769

Pathway: Mucopolysaccharidosis VII. Sly Syndrome (SMP0120620, PW121876)